Carbohydrate metabolism > fermentation
Oropetium thomaeum, MapMan bin assignment (PLAZA 5.0)

Identifier: 3.11
Parent bin: Carbohydrate metabolism
Child terms with annotated genes: Carbohydrate metabolism > fermentation > acetic acid biosynthesis (6); Carbohydrate metabolism > fermentation > lactic acid fermentation (2)

Carbohydrate metabolism > fermentation > acetic acid biosynthesis (6):
Ot_Chr2_gn32435, Ot_Chr2_gn32436, Ot_Chr3_g07181, Ot_Chr4_g01014, Ot_Chr5_gn36091, Ot_Chr7_g10123

Carbohydrate metabolism > fermentation > lactic acid fermentation (2):
Ot_Chr1_g25721, Ot_Chr1_gn31420
